Organism: Marchantia polymorpha
Source: MapMan bin assignment (MapMan store resource 538)

Genes assigned to this bin (1):
- mapoly0091s0022

MapMan bin: RNA biosynthesis > DNA-dependent RNA polymerase complexes > RNA polymerase I complex > subunit NRPA3
Identifier: 15.1.1.3
Parent bin: RNA biosynthesis > DNA-dependent RNA polymerase complexes > RNA polymerase I complex
